Folate metabolism in Paeniclostridium sordellii W10
Subsystem of AGORA2 Paeniclostridium sordellii W10, a genome-scale metabolic model of Paeniclostridium sordellii W10, version 2.01. It holds 23 reactions and 17 genes.
Reactions are grouped by the subsystem they have in other AGORA2 strains.

reaction | equation | compartment | EC | gene rule | PMID
ADCS: 4-amino-4-deoxychorismate synthase | chorismate + L-glutamine → 4-amino-4-deoxychorismate + L-glutamate | cytoplasm | 2.6.1.85 | Paeniclostridium_sordellii_W10__.RAST.CDS.422 or Paeniclostridium_sordellii_W10__.RAST.CDS.842 or Paeniclostridium_sordellii_W10__.RAST.CDS.421 | -
ADCL: 4-aminobenzoate synthase | 4-amino-4-deoxychorismate → 4-Aminobenzoate + H+ + Pyruvate | cytoplasm | 4.1.3.38 | Paeniclostridium_sordellii_W10__.RAST.CDS.420 | -
DHPS: dihydropteroate synthase | 2-Amino-4-hydroxy-6-hydroxymethyl-7,8-dihydropteridine + 4-Aminobenzoate → Dihydropteroate + H2O | cytoplasm | 2.5.1.15 | Paeniclostridium_sordellii_W10__.RAST.CDS.417 | -
DHFS: dihydrofolate synthase | ATP + Dihydropteroate + L-glutamate → ADP + 7,8-Dihydrofolate + H+ + phosphate | cytoplasm | 6.3.2.12 | Paeniclostridium_sordellii_W10__.RAST.CDS.2832 and Paeniclostridium_sordellii_W10__.RAST.CDS.2832 | -
DHFOR2: dihydrofolate reductase | 7,8-Dihydrofolate + NADP+ ⇌ Folate + NADPH | cytoplasm | 1.5.1.3 | Paeniclostridium_sordellii_W10__.RAST.CDS.736 | -
DHFR: Dihydrofolate Reductase | 7,8-Dihydrofolate + H+ + NADPH ⇌ NADP+ + 5,6,7,8-Tetrahydrofolate | cytoplasm | 1.5.1.3 | Paeniclostridium_sordellii_W10__.RAST.CDS.736 | -
FPGS_tm: TetrahydrofolateL-glutamate gamma-ligase (ADP-forming) | ATP + L-glutamate + 5,6,7,8-Tetrahydrofolate → ADP + H+ + phosphate + Tetrahydrofolyl-[Glu](2) | cytoplasm | 6.3.2.17 | Paeniclostridium_sordellii_W10__.RAST.CDS.2832 and Paeniclostridium_sordellii_W10__.RAST.CDS.2832 | -
FTHFL: Formate-Tetrahydrofolate Ligase | ATP + Formate + 5,6,7,8-Tetrahydrofolate → 10-Formyltetrahydrofolate + ADP + phosphate | cytoplasm | 6.3.2.17 | Paeniclostridium_sordellii_W10__.RAST.CDS.3223 | -
FPGS7: Folylpolyglutamate Synthetase (10Fthf) | 10-Formyltetrahydrofolate + ATP + 4 L-glutamate → 10-formyltetrahydrofolate-[Glu](5) + ADP + 3 H2O + H+ + phosphate | cytoplasm | 6.3.2.17 | Paeniclostridium_sordellii_W10__.RAST.CDS.2832 and Paeniclostridium_sordellii_W10__.RAST.CDS.2832 | -
MTHFC: Methenyltetrahydrofolate Cyclohydrolase | H2O + 5,10-Methenyltetrahydrofolate ⇌ 10-Formyltetrahydrofolate + H+ | cytoplasm | 3.5.4.9 | Paeniclostridium_sordellii_W10__.RAST.CDS.3223 or (Paeniclostridium_sordellii_W10__.RAST.CDS.3225 and Paeniclostridium_sordellii_W10__.RAST.CDS.3225) | -
GLUFORT: Glutamate formiminotransferase (EC 2.1.2.5) @ Glutamate formyltransferase | 5-Formiminotetrahydrofolate + L-glutamate ⇌ N-Formimidoyl-L-glutamate + H+ + 5,6,7,8-Tetrahydrofolate | cytoplasm | 2.1.2.5 | Paeniclostridium_sordellii_W10__.RAST.CDS.1261 | -
FOLD3: dihydropteroate synthase | 2-Amino-4-hydroxy-6-hydroxymethyl-7,8-dihydropteridine diphosphate + 4-Aminobenzoate → Dihydropteroate + Diphosphate | cytoplasm | 2.5.1.15 | Paeniclostridium_sordellii_W10__.RAST.CDS.417 | -
AKP1: alkaline phosphatase (Dihydroneopterin) | 7,8-dihydroneopterin 3-triphosphate(4-) + 3 H2O → Dihydroneopterin + 2 H+ + 3 phosphate | cytoplasm | 3.1.3.1 | - | -
DHNPA: dihydroneopterin aldolase | Dihydroneopterin → 2-Amino-4-hydroxy-6-hydroxymethyl-7,8-dihydropteridine + glycolaldehyde | cytoplasm | 4.1.2.25 | Paeniclostridium_sordellii_W10__.RAST.CDS.416 | -
HPPK: 2-amino-4-hydroxy-6-hydroxymethyldihydropteridine diphosphokinase | 2-Amino-4-hydroxy-6-hydroxymethyl-7,8-dihydropteridine + ATP → 2-Amino-4-hydroxy-6-hydroxymethyl-7,8-dihydropteridine diphosphate + AMP + H+ | cytoplasm | 2.7.6.3 | Paeniclostridium_sordellii_W10__.RAST.CDS.415 | -
FORTHFC: Formiminotetrahydrofolate Cyclodeaminase (Ec 4.3.1.4) | 5-Formiminotetrahydrofolate + 2 H+ ⇌ 5,10-Methenyltetrahydrofolate + Ammonium | cytoplasm | 3.2.1.18 | Paeniclostridium_sordellii_W10__.RAST.CDS.1259 or Paeniclostridium_sordellii_W10__.RAST.CDS.3224 | -
MTHFD: Methylenetetrahydrofolate Dehydrogenase (NADP) | 5,10-Methylenetetrahydrofolate + NADP+ ⇌ 5,10-Methenyltetrahydrofolate + NADPH | cytoplasm | 1.5.1.5 | Paeniclostridium_sordellii_W10__.RAST.CDS.3225 and Paeniclostridium_sordellii_W10__.RAST.CDS.3225 | -
FTHFCL: 5-Formethyltetrahydrofolate Cyclo-Ligase | 5-formyltetrahydrofolate(2-) + ATP → ADP + 5,10-Methenyltetrahydrofolate + phosphate | cytoplasm | 6.3.3.2 | Paeniclostridium_sordellii_W10__.RAST.CDS.1287 | -
METFR: methylenetetrahydrofolate reductase NADPH2 | 5-Methyltetrahydrofolate + NADP+ ⇌ 2 H+ + 5,10-Methylenetetrahydrofolate + NADPH | cytoplasm | 1.5.1.20 | Paeniclostridium_sordellii_W10__.RAST.CDS.3227 | -
r0120: GTP 7, 8-8, 9-Dihydrolase | GTP + H2O → Formamidopyrimidine nucleoside triphosphate | cytoplasm | 3.5.4.16 | Paeniclostridium_sordellii_W10__.RAST.CDS.418 | -
r0775: Formamidopyrimidine Nucleoside Triphosphate 7, 8-8, 9-Dihydrolase | Formamidopyrimidine nucleoside triphosphate + H2O → 2,5-Diaminopyrimidine nucleoside triphosphate + Formate + H+ | cytoplasm | 3.5.4.16 | Paeniclostridium_sordellii_W10__.RAST.CDS.418 | -
r0777: GTP 7, 8-8, 9-Dihydrolase | 2,5-Diaminopyrimidine nucleoside triphosphate → 2,5-Diamino-6-(5-triphosphoryl-3,4-trihydroxy-2-oxopentyl)- amino-4-oxopyrimidine | cytoplasm | 3.5.4.16 | Paeniclostridium_sordellii_W10__.RAST.CDS.418 | -
r0708: 2-Amino-4-Hydroxy-6- (Erythro-1, 2, 3-Trihydroxypropyl) Dihydropteridine Triphosphate 7, 8-8, 9-Dihydrolase | 7,8-dihydroneopterin 3-triphosphate(4-) + H2O → 2,5-Diamino-6-(5-triphosphoryl-3,4-trihydroxy-2-oxopentyl)- amino-4-oxopyrimidine | cytoplasm | 3.5.4.16 | Paeniclostridium_sordellii_W10__.RAST.CDS.418 | -

Genes: Paeniclostridium_sordellii_W10__.RAST.CDS.420, Paeniclostridium_sordellii_W10__.RAST.CDS.422, Paeniclostridium_sordellii_W10__.RAST.CDS.842, Paeniclostridium_sordellii_W10__.RAST.CDS.421, Paeniclostridium_sordellii_W10__.RAST.CDS.736, Paeniclostridium_sordellii_W10__.RAST.CDS.2832, Paeniclostridium_sordellii_W10__.RAST.CDS.416, Paeniclostridium_sordellii_W10__.RAST.CDS.417, Paeniclostridium_sordellii_W10__.RAST.CDS.1259, Paeniclostridium_sordellii_W10__.RAST.CDS.3224, Paeniclostridium_sordellii_W10__.RAST.CDS.1287, Paeniclostridium_sordellii_W10__.RAST.CDS.3223, Paeniclostridium_sordellii_W10__.RAST.CDS.1261, Paeniclostridium_sordellii_W10__.RAST.CDS.415, Paeniclostridium_sordellii_W10__.RAST.CDS.3227, Paeniclostridium_sordellii_W10__.RAST.CDS.3225, Paeniclostridium_sordellii_W10__.RAST.CDS.418